Pathway: Glycine, serine and threonine metabolism - Diaphorobacter sp. HDW4A
KEGG pathway dih00260
Organism: Diaphorobacter sp. HDW4A (Prokaryotes > Bacteria > Betaproteobacteria > Diaphorobacter)
Derived from the reference map by orthology, which does not show that the pathway is active here.
Class: Metabolism > Amino acid metabolism

Serine is derived from 3-phospho-D-glycerate, an intermediate of glycolysis, and glycine is derived from serine. Threonine is an essential amino acid, which animals cannot synthesize. In bacteria and plants, threonine is derived from aspartate.

## Threonine biosynthesis, aspartate => homoserine => threonine (module M00018, complete in this genome)
1) L-Aspartate => 4-Phospho-L-aspartate. ATP + L-Aspartate <=> ADP + 4-Phospho-L-aspartate (R00480, EC 2.7.2.4). Catalysed by aspartate kinase: G7047_05270.
2) 4-Phospho-L-aspartate => L-Aspartate 4-semialdehyde. L-Aspartate 4-semialdehyde + Orthophosphate + NADP+ <=> 4-Phospho-L-aspartate + NADPH + H+ (R02291, EC 1.2.1.11). Catalysed by aspartate-semialdehyde dehydrogenase: asd (G7047_01360).
3) L-Aspartate 4-semialdehyde <=> L-Homoserine. L-Homoserine + NAD+ <=> L-Aspartate 4-semialdehyde + NADH + H+ (R01773, EC 1.1.1.3). Catalysed by homoserine dehydrogenase: G7047_23275, G7047_01510. Alternatively: L-Homoserine + NADP+ <=> L-Aspartate 4-semialdehyde + NADPH + H+ (R01775, EC 1.1.1.3). Catalysed by homoserine dehydrogenase: G7047_23275, G7047_01510.
4) L-Homoserine => O-Phospho-L-homoserine. ATP + L-Homoserine <=> ADP + O-Phospho-L-homoserine (R01771, EC 2.7.1.39). Catalysed by homoserine kinase type II: G7047_00930.
5) O-Phospho-L-homoserine => L-Threonine. O-Phospho-L-homoserine + H2O <=> L-Threonine + Orthophosphate (R01466, EC 4.2.3.1). Catalysed by threonine synthase: G7047_01515.

## Serine biosynthesis, glycerate-3P => serine (module M00020, complete in this genome)
1) 3-Phospho-D-glycerate <=> 3-Phosphonooxypyruvate. 3-Phospho-D-glycerate + NAD+ <=> 3-Phosphonooxypyruvate + NADH + H+ (R01513, EC 1.1.1.95). Catalysed by D-3-phosphoglycerate dehydrogenase / 2-oxoglutarate reductase: serA (G7047_17000), G7047_08005.
2) 3-Phosphonooxypyruvate <=> O-Phospho-L-serine. O-Phospho-L-serine + 2-Oxoglutarate <=> 3-Phosphonooxypyruvate + L-Glutamate (R04173, EC 2.6.1.52). Catalysed by phosphoserine aminotransferase: serC (G7047_13870).
3) O-Phospho-L-serine => L-Serine. O-Phospho-L-serine + H2O <=> L-Serine + Orthophosphate (R00582, EC 3.1.3.3). Catalysed by phosphoserine phosphatase: serB (G7047_03055), serB (G7047_03715).

## Glycine cleavage system (module M00621, complete in this genome)
1) Glycine + Lipoylprotein <=> [Protein]-S8-aminomethyldihydrolipoyllysine + CO2 (R03425, EC 1.4.4.2). Catalysed by glycine cleavage system P protein (glycine dehydrogenase): gcvP (G7047_08085).
2) [Protein]-S8-aminomethyldihydrolipoyllysine + Tetrahydrofolate <=> Dihydrolipoylprotein + 5,10-Methylenetetrahydrofolate + Ammonia (R04125, EC 2.1.2.10). Catalysed by glycine cleavage system T protein (aminomethyltransferase): gcvT (G7047_08095).
3) Dihydrolipoylprotein => Lipoylprotein. Dihydrolipoylprotein + NAD+ <=> Lipoylprotein + NADH + H+ (R03815, EC 1.8.1.4). Catalysed by dihydrolipoyl dehydrogenase: lpdA (G7047_10165), lpdA (G7047_11125), lpdA (G7047_11670), G7047_12105.
4) From the substrate of step 2: Glycine + Tetrahydrofolate => Ammonia + 5,10-Methylenetetrahydrofolate. Glycine + Tetrahydrofolate + NAD+ <=> 5,10-Methylenetetrahydrofolate + Ammonia + CO2 + NADH + H+ (R01221, EC 1.4.1.27). Catalysed by glycine cleavage system P protein (glycine dehydrogenase): gcvP; dihydrolipoyl dehydrogenase: lpdA, G7047_12105; glycine cleavage system T protein (aminomethyltransferase): gcvT; glycine cleavage system H protein: gcvH (G7047_08090).

## Further reactions
- Glycine <=> L-Serine. 5,10-Methylenetetrahydrofolate + Glycine + H2O <=> Tetrahydrofolate + L-Serine (R00945, EC 2.1.2.1). Catalysed by glycine hydroxymethyltransferase: G7047_06450.
- L-Serine => Pyruvate. L-Serine <=> Pyruvate + Ammonia (R00220, EC 4.3.1.17, 4.3.1.19). Catalysed by L-serine dehydratase: G7047_24130; threonine dehydratase: ilvA (G7047_18425), G7047_23985, G7047_27300, G7047_06970.
- Glycine <=> Glyoxylate. Glycine + 2-Oxoglutarate <=> Glyoxylate + L-Glutamate (R00372, EC 2.6.1.44). Catalysed by alanine-glyoxylate transaminase / serine-glyoxylate transaminase / serine-pyruvate transaminase: G7047_21610.
- L-Threonine => 2-Oxobutanoate. L-Threonine <=> 2-Oxobutanoate + Ammonia (R00996, EC 4.3.1.19). Catalysed by threonine dehydratase: ilvA, G7047_23985, G7047_27300, G7047_06970.
- L-Serine <=> Hydroxypyruvate. L-Serine + Pyruvate <=> Hydroxypyruvate + L-Alanine (R00585, EC 2.6.1.51). Catalysed by alanine-glyoxylate transaminase / serine-glyoxylate transaminase / serine-pyruvate transaminase: G7047_21610.
- L-Serine <=> Glycine. L-Serine + Glyoxylate <=> Hydroxypyruvate + Glycine (R00588, EC 2.6.1.45). Catalysed by alanine-glyoxylate transaminase / serine-glyoxylate transaminase / serine-pyruvate transaminase: G7047_21610.
- L-Serine <=> D-Serine (R00589, EC 5.1.1.10). Catalysed by amino-acid racemase: G7047_22100.
- D-Serine <=> Pyruvate. D-Serine <=> Pyruvate + Ammonia (R00221, EC 4.3.1.18). Catalysed by D-serine dehydratase: G7047_13140.
- L-Serine => Phosphatidylserine. CDP-diacylglycerol + L-Serine <=> CMP + Phosphatidylserine (R01800, EC 2.7.8.8). Catalysed by CDP-diacylglycerol---serine O-phosphatidyltransferase: pssA (G7047_23870).
- L-Serine => L-Tryptophan. L-Serine + Indoleglycerol phosphate <=> L-Tryptophan + D-Glyceraldehyde 3-phosphate + H2O (R02722, EC 4.2.1.20). Catalysed by tryptophan synthase alpha chain: G7047_01335; tryptophan synthase beta chain: trpB (G7047_01340), trpB (G7047_24435).
- D-Glycerate <=> Hydroxypyruvate. D-Glycerate + NAD+ <=> Hydroxypyruvate + NADH + H+ (R01388, EC 1.1.1.81). Catalysed by glyoxylate/hydroxypyruvate/2-ketogluconate reductase: G7047_13975; glyoxylate/hydroxypyruvate reductase: G7047_22220, G7047_27545, G7047_06010.
- D-Glycerate <=> Hydroxypyruvate. D-Glycerate + NADP+ <=> Hydroxypyruvate + NADPH + H+ (R01392, EC 1.1.1.79, 1.1.1.81). Catalysed by glyoxylate/hydroxypyruvate/2-ketogluconate reductase: G7047_13975; glyoxylate/hydroxypyruvate reductase: G7047_22220, G7047_27545, G7047_06010.
- D-Glycerate => 2-Phospho-D-glycerate. D-Glycerate + ATP <=> 2-Phospho-D-glycerate + ADP (R08572, EC 2.7.1.165). Catalysed by glycerate 2-kinase: G7047_15870, G7047_25235.
- 2-Phospho-D-glycerate <=> 3-Phospho-D-glycerate (R01518, EC 5.4.2.11). Catalysed by 2,3-bisphosphoglycerate-dependent phosphoglycerate mutase: gpmA (G7047_28965); 2,3-bisphosphoglycerate-dependent phosphoglycerate mutase: G7047_19800, G7047_23820.

## Modules complete in this genome
- Serine biosynthesis, glycerate-3P => serine (M00020)
- Threonine biosynthesis, aspartate => homoserine => threonine (M00018)
- Glycine cleavage system (M00621)
